Glutathione metabolism in Neolentinus lepideus HHB14362 ss-1

Class: Sulfur metabolism. Proteins placed by automatic annotation (unreviewed entries).

Member: gamma-glutamyltransferase (EC 2.3.2.2); glutathione gamma-glutamate hydrolase (EC 3.4.19.13). Genes: NEOLEDRAFT_1128790 (A0A165V5P2)
  an N-terminal (5-L-glutamyl)-[peptide] + an alpha-amino acid = 5-L-glutamyl amino acid + an N-terminal L-alpha-aminoacyl-[peptide] [RHEA:23904]
  an S-substituted glutathione + H2O = an S-substituted L-cysteinylglycine + L-glutamate [RHEA:59468]
  glutathione + H2O = L-cysteinylglycine + L-glutamate [RHEA:28807]
Member: glutathione gamma-glutamate hydrolase (EC 3.4.19.13); gamma-glutamyltransferase (EC 2.3.2.2). Genes: NEOLEDRAFT_1135556 (A0A165RMR0)
  an S-substituted glutathione + H2O = an S-substituted L-cysteinylglycine + L-glutamate [RHEA:59468]
  an N-terminal (5-L-glutamyl)-[peptide] + an alpha-amino acid = 5-L-glutamyl amino acid + an N-terminal L-alpha-aminoacyl-[peptide] [RHEA:23904]
  glutathione + H2O = L-cysteinylglycine + L-glutamate [RHEA:28807]
